# Akap3
Organism: Mus musculus (translated from human by orthology)
Identifier: O88987
Protein name: A-kinase anchor protein 3

Regulation collected from pathway and interaction resources:
Stk33 (Serine/threonine-protein kinase 33) activates Akap3 [SIGNOR; PMID 37146716]
Binding partners, no direction known: Akap4 [HPRD, Lit-BM-17; PMID 12606363]; Gna13 [HPRD, Lit-BM-17; PMID 11696326]; Prkar2a [BioGRID, HINT, HPRD, Lit-BM-17; PMID 10319321, 11278869, 11696326]